Central Metabolism in Pseudovibrio axinellae DSM 24994
Subsystem of EMBL GEMs Pseudovibrio axinellae DSM 24994, a genome-scale metabolic model of Pseudovibrio axinellae DSM 24994. It holds 4 reactions and 7 genes.
The model file names no subsystems; reactions are grouped by the subsystem or pathway that their identifiers have in BiGG, VMH, KEGG or MetaCyc, so a group may be only a fragment of its pathway.

reaction | equation | compartment | EC | gene rule | PMID
G3PD: Glycerol-3-phosphate dehydrogenase (FAD) | FAD + Glycerol 3-phosphate -> Dihydroxyacetone phosphate + FADH2 | cytosol | 1.1.99.5 | WP_068007790.1 or WP_068010578.1 | -
INS2D: Inositol 2-dehydrogenase | Myo-Inositol + NAD+ -> H+ + NADH + 2-Inosose | cytosol | 1.1.1.18 | WP_068006256.1 or WP_068006269.1 | -
OCOAT1: 3-oxoacid CoA-transferase (Succinyl-CoA: acetoacetate) | Acetoacetate + Succinyl-CoA -> Acetoacetyl-CoA + Succinate | cytosol | 2.8.3.5 | WP_068010075.1 or WP_068010076.1 or (WP_068010075.1 and WP_068010076.1) | -
PPDK: Pyruvate,phosphate dikinase. | ATP + Phosphate + Pyruvate -> AMP + H+ + Phosphoenolpyruvate + Diphosphate | cytosol | 2.7.9.1 | WP_068001854.1 | -